EMBL GEMs Sulfitobacter brevis DSM 11443: Cofactor and Prosthetic Group Biosynthesis
Organism: Sulfitobacter brevis DSM 11443
122 reactions and 103 genes.
The model file names no subsystems; reactions are grouped by the subsystem or pathway that their identifiers have in BiGG, VMH, KEGG or MetaCyc, so a group may be only a fragment of its pathway.

reaction | equation | compartment | EC | gene rule | PMID
ADCL: 4-aminobenzoate synthase | 4-amino-4-deoxychorismate → 4-Aminobenzoate + H+ + Pyruvate | cytosol | 4.1.3.38 | WP_093923733.1 | -
DHPS2: Dihydropteroate synthase | 4-Aminobenzoate + 6-hydroxymethyl-dihydropterin pyrophosphate → Dihydropteroate + Diphosphate | cytosol | 2.5.1.15 | WP_093923620.1 | -
DHFS: Dihydrofolate synthase | ATP + Dihydropteroate + L-Glutamate → ADP + 7,8-Dihydrofolate + H+ + Phosphate | cytosol | 6.3.2.17 | WP_093922769.1 or WP_093923620.1 | -
DHFR: Dihydrofolate reductase | 7,8-Dihydrofolate + H+ + NADPH ⇌ NADP+ + 5,6,7,8-Tetrahydrofolate | cytosol | 1.5.1.3 | - | -
DXPS: 1-deoxy-D-xylulose 5-phosphate synthase | Glyceraldehyde 3-phosphate + H+ + Pyruvate → CO2 + 1-deoxy-D-xylulose 5-phosphate | cytosol | 2.2.1.7 | WP_093923519.1 | -
DXPRIi: 1-deoxy-D-xylulose reductoisomerase | 1-deoxy-D-xylulose 5-phosphate + H+ + NADPH → 2-C-methyl-D-erythritol 4-phosphate + NADP+ | cytosol | 1.1.1.267 | WP_093922540.1 | -
MEPCT: 2-C-methyl-D-erythritol 4-phosphate cytidylyltransferase | 2-C-methyl-D-erythritol 4-phosphate + CTP + H+ → 4-(cytidine 5'-diphospho)-2-C-methyl-D-erythritol + Diphosphate | cytosol | 2.7.7.60 | WP_093922499.1 | -
CDPMEK: 4-(cytidine 5'-diphospho)-2-C-methyl-D-erythritol kinase | 4-(cytidine 5'-diphospho)-2-C-methyl-D-erythritol + ATP → 2-phospho-4-(cytidine 5'-diphospho)-2-C-methyl-D-erythritol + ADP + H+ | cytosol | 2.7.1.148 | WP_093922024.1 | -
MECDPS: 2-C-methyl-D-erythritol 2,4-cyclodiphosphate synthase | 2-phospho-4-(cytidine 5'-diphospho)-2-C-methyl-D-erythritol → 2-C-methyl-D-erythritol 2,4-cyclodiphosphate + CMP | cytosol | 4.6.1.12 | WP_093922499.1 | -
MECDPDH2: 2C-methyl-D-erythritol 2,4 cyclodiphosphate dehydratase | 2-C-methyl-D-erythritol 2,4-cyclodiphosphate + NADH → 1-hydroxy-2-methyl-2-(E)-butenyl 4-diphosphate + H2O + NAD+ | cytosol | - | WP_093922596.1 | -
DMPPS: 1-hydroxy-2-methyl-2-(E)-butenyl 4-diphosphate reductase (dmpp) | H+ + 1-hydroxy-2-methyl-2-(E)-butenyl 4-diphosphate + NADH → Dimethylallyl diphosphate + H2O + NAD+ | cytosol | 1.17.1.2 | WP_093923154.1 or WP_093924601.1 | -
DMATT: Dimethylallyltranstransferase | Dimethylallyl diphosphate + Isopentenyl diphosphate → Geranyl diphosphate + Diphosphate | cytosol | 2.5.1.1 | WP_093922243.1 or WP_093923580.1 | -
GRTT: Geranyltranstransferase | Geranyl diphosphate + Isopentenyl diphosphate → Farnesyl diphosphate + Diphosphate | cytosol | 2.5.1.10 | WP_093922243.1 or WP_093923580.1 | -
HEMEOS: Heme O synthase | Farnesyl diphosphate + H2O + Protoheme → Heme O + Diphosphate | cytosol | 2.5.1.- | WP_093924204.1 | -
OCTDPS: Octaprenyl pyrophosphate synthase | Farnesyl diphosphate + 5 Isopentenyl diphosphate → All-trans-Octaprenyl diphosphate + 5 Diphosphate | cytosol | 2.5.1.90 | WP_093922243.1 | -
DHNAOT: 1,4-dihydroxy-2-naphthoate octaprenyltransferase | 1,4-Dihydroxy-2-naphthoate + All-trans-Octaprenyl diphosphate → 2-Demethylmenaquinone 8 + CO2 + H+ + Diphosphate | cytosol | - | - | -
HBZOPT: Hydroxybenzoate octaprenyltransferase | 4-Hydroxybenzoate + All-trans-Octaprenyl diphosphate → 3-Octaprenyl-4-hydroxybenzoate + Diphosphate | cytosol | 2.5.1.39 | WP_093922091.1 | -
OPHBDC: Octaprenyl-hydroxybenzoate decarboxylase | 3-Octaprenyl-4-hydroxybenzoate + H+ → 2-Octaprenylphenol + CO2 | cytosol | 4.1.1.98 | - | -
OPHHX: 2-Octaprenylphenol hydroxylase | 2-Octaprenylphenol + 0.5 O2 → 2-Octaprenyl-6-hydroxyphenol | cytosol | - | WP_093924484.1 | -
UDCPDPS: Undecaprenyl diphosphate synthase | Farnesyl diphosphate + 8 Isopentenyl diphosphate → 8 Diphosphate + Undecaprenyl diphosphate | cytosol | 2.5.1, 2.5.1.31, 2.5.1. | WP_093922542.1 | -
IPDDI: Isopentenyl-diphosphate D-isomerase | Isopentenyl diphosphate ⇌ Dimethylallyl diphosphate | cytosol | 5.3.3.2 | WP_093923371.1 | -
IPDPS: 1-hydroxy-2-methyl-2-(E)-butenyl 4-diphosphate reductase (ipdp) | H+ + 1-hydroxy-2-methyl-2-(E)-butenyl 4-diphosphate + NADH → H2O + Isopentenyl diphosphate + NAD+ | cytosol | 1.17.1.2 | WP_093923154.1 or WP_093924601.1 | -
PDX5PS: Pyridoxine 5'-phosphate synthase | 1-deoxy-D-xylulose 5-phosphate + NAD+ + O-Phospho-4-hydroxy-L-threonine → CO2 + H+ + 2 H2O + NADH + Pyridoxine 5'-phosphate + Phosphate | cytosol | - | WP_093922402.1 and WP_093924650.1 | -
PDX5POi: Pyridoxine 5'-phosphate oxidase | O2 + Pyridoxine 5'-phosphate → Hydrogen peroxide + Pyridoxal 5'-phosphate | cytosol | 1.4.3.5 | WP_093924453.1 | -
ALATA_D2: D-alanine transaminase | D-Alanine + Pyridoxal 5'-phosphate → Pyridoxamine 5'-phosphate + Pyruvate | cytosol | - | WP_093923223.1 | -
HYPOE: Hypothetical enyme | H2O + Pyridoxamine 5'-phosphate → Phosphate + Pyridoxamine | cytosol | 3.1.3.74 | - | -
PYAM5PO: Pyridoxamine 5'-phosphate oxidase | H2O + O2 + Pyridoxamine 5'-phosphate → Hydrogen peroxide + Ammonium + Pyridoxal 5'-phosphate | cytosol | 1.4.3.5 | WP_093924453.1 | -
ALATA_L2: Alanine transaminase | L-Alanine + Pyridoxal 5'-phosphate → Pyridoxamine 5'-phosphate + Pyruvate | cytosol | - | WP_093923223.1 | -
ASP1DC: Aspartate 1-decarboxylase | L-Aspartate + H+ → Beta-Alanine + CO2 | cytosol | 4.1.1.15 | WP_093925380.1 | -
PANTS: Pantothenate synthase | Beta-Alanine + ATP + (R)-Pantoate → AMP + H+ + (R)-Pantothenate + Diphosphate | cytosol | 6.3.2.1 | WP_093923156.1 | -
PNTK: Pantothenate kinase | ATP + (R)-Pantothenate → D-4'-Phosphopantothenate + ADP + H+ | cytosol | 2.7.1.33 | WP_093924336.1 | -
PPNCL2: Phosphopantothenate-cysteine ligase | D-4'-Phosphopantothenate + CTP + L-Cysteine → N-((R)-4-Phosphopantothenoyl)-L-cysteine + CMP + H+ + Diphosphate | cytosol | 6.3.2.5 | WP_093923243.1 | -
PPCDC: Phosphopantothenoylcysteine decarboxylase | N-((R)-4-Phosphopantothenoyl)-L-cysteine + H+ → CO2 + Pantetheine 4'-phosphate | cytosol | 4.1.1.36 | WP_093923243.1 | -
PTPATi: Pantetheine-phosphate adenylyltransferase | ATP + H+ + Pantetheine 4'-phosphate → Dephospho-CoA + Diphosphate | cytosol | 2.7.7.3 | WP_093923774.1 | -
DPCOAK: Dephospho-CoA kinase | ATP + Dephospho-CoA → ADP + CoA + H+ | cytosol | 2.7.1.24 | WP_093923437.1 | -
BTS3r: Biotin synthase | Dethiobiotin + 2 Sulfur ⇌ Biotin + Hydrogen sulfide | cytosol | 2.8.1.6 | - | -
CPMPS: Cyclic pyranopterin monophosphate synthase | GTP + H2O → Cyclic pyranopterin monophosphate + Diphosphate | cytosol | 4.1.99.18 | WP_093924303.1 and WP_093924392.1 | -
MPTS: Molybdopterin synthase | Cyclic pyranopterin monophosphate + Cu2+ + 2 MoaD Protein with thiocarboxylate → 5 H+ + 2 MoaD Protein with carboxylate + Molybdopterin | cytosol | - | WP_093922094.1 and WP_093922095.1 | -
MPTSS: Molybdopterin synthase sulfurylase | ATP + H+ + MoaD Protein with carboxylate → MoaD Protein with bound AMP + Diphosphate | cytosol | - | - | -
MOADSUx: MoaD sulfuration (nadh, assumed) | IscS with bound sulfur + MoaD Protein with bound AMP + NADH → AMP + IscS sulfur acceptor protein + MoaD Protein with thiocarboxylate + NAD+ | cytosol | - | - | -
ICYSDS: ISC Cysteine desulfuration | L-Cysteine + IscS sulfur acceptor protein → L-Alanine + IscS with bound sulfur | cytosol | - | WP_093924432.1 | -
MPTAT: Molybdopterin adenylyltransferase | ATP + H+ + Molybdopterin → Adenylated molybdopterin + Diphosphate | cytosol | 2.7.7.75 | WP_093922079.1 | -
BMOCOS: Bis-molybdenum cofactor synthase | Molybdenum cofactor + Adenylated molybdopterin → AMP + Bis-molybdenum cofactor + Cu2+ | cytosol | - | WP_093922067.1 or WP_093924391.1 | -
BMOGDS1: Bis-molybdopterin guanine dinucleotide synthase (single GDP) | Bis-molybdenum cofactor + GTP + H+ → Bis-molybdopterin mono-guanine dinucleotide + Diphosphate | cytosol | - | WP_093922068.1 or WP_093922069.1 or WP_093922251.1 | -
BMOGDS2: Bis-molybdopterin guanine dinucleotide synthase | Bis-molybdopterin mono-guanine dinucleotide + GTP + H+ → Bis-molybdopterin guanine dinucleotide + Diphosphate | cytosol | - | WP_093922068.1 or WP_093922069.1 or WP_093922251.1 | -
MOCOS: Molybdenum cofactor synthase | 2 H+ + Molybdate + Adenylated molybdopterin → AMP + Cu2+ + H2O + Molybdenum cofactor | cytosol | - | WP_093922067.1 or WP_093924391.1 | -
DB4PS: 3,4-Dihydroxy-2-butanone-4-phosphate synthase | D-Ribulose 5-phosphate → 3,4-dihydroxy-2-butanone 4-phosphate + Formate + H+ | cytosol | 4.1.99.12 | WP_093921844.1 or WP_093922721.1 | -
RBFSa: Riboflavin synthase | 4-(1-D-Ribitylamino)-5-aminouracil + 3,4-dihydroxy-2-butanone 4-phosphate → 6,7-Dimethyl-8-(1-D-ribityl)lumazine + 2 H2O + Phosphate | cytosol | 2.5.1.78 | WP_093921843.1 | -
RBFSb: Riboflavin synthase | 2 6,7-Dimethyl-8-(1-D-ribityl)lumazine → 4-(1-D-Ribitylamino)-5-aminouracil + Riboflavin | cytosol | 2.5.1.9 | WP_093921843.1 or WP_093921846.1 | -
RBFK: Riboflavin kinase | ATP + Riboflavin → ADP + FMN + H+ | cytosol | 2.7.1.26 | WP_093921995.1 | -
FMNAT: FMN adenylyltransferase | ATP + FMN + H+ → FAD + Diphosphate | cytosol | 2.7.7.2 | WP_093921995.1 | -
FMNRx: FMN reductase | FMN + H+ + NADH → Reduced FMN + NAD+ | cytosol | 1.5.1.42 | WP_093923812.1 or WP_093924951.1 | -
FMNRx2: FMN reductase | FMN + H+ + NADPH → Reduced FMN + NADP+ | cytosol | 1.5.1.39 | WP_093924951.1 | -
DHNCOAS: 1,4-dihydroxy-2-napthoyl-CoA synthase | H+ + O-Succinylbenzoyl-CoA → 1,4-dihydroxy-2-napthoyl-CoA + H2O | cytosol | - | - | -
DHNCOAT: 1,4-dihydroxy-2-napthoyl-CoA thioesterase | 1,4-dihydroxy-2-napthoyl-CoA + H2O → CoA + 1,4-Dihydroxy-2-naphthoate + H+ | cytosol | - | WP_093924173.1 | -
DXYLK: 1-Deoxy-D-xylulose kinase | ATP + 1-deoxy-D-xylulose → ADP + 1-deoxy-D-xylulose 5-phosphate + H+ | cytosol | 2.7.1 | WP_093922265.1 | -
E4PD: Erythrose 4-phosphate dehydrogenase | D-Erythrose 4-phosphate + H2O + NAD+ ⇌ 4-Phospho-D-erythronate + 2 H+ + NADH | cytosol | 1.2.1.72 | WP_093923147.1 or WP_093924776.1 | -
PERD: Erythronate 4-phosphate (4per) dehydrogenase | 4-Phospho-D-erythronate + NAD+ ⇌ H+ + NADH + 2-Oxo-3-hydroxy-4-phosphobutanoate | cytosol | 1.1.1.290 | WP_093922847.1 | -
OHPBAT: O-Phospho-4-hydroxy-L-threonine:2-oxoglutarate aminotransferase | L-Glutamate + 2-Oxo-3-hydroxy-4-phosphobutanoate ⇌ 2-Oxoglutarate + O-Phospho-4-hydroxy-L-threonine | cytosol | 2.6.1.52 | - | -
4HTHRS: 4-Hydroxy-L-threonine synthase | H2O + O-Phospho-4-hydroxy-L-threonine → 4-Hydroxy-L-threonine + Phosphate | cytosol | 4.2.3.1 | WP_093924209.1 | -
4HTHRK: 4-Hydroxy-L-threonine kinase | 4-Hydroxy-L-threonine + ATP → ADP + H+ + O-Phospho-4-hydroxy-L-threonine | cytosol | 2.7.1 | - | -
FADRx: FAD reductase | FAD + H+ + NADH → FADH2 + NAD+ | cytosol | 1.5.1.45 | WP_093923859.1 or WP_093924128.1 | -
GDPDPK: GDP diphosphokinase | ATP + GDP → AMP + H+ + Guanosine 3',5'-bis(diphosphate) | cytosol | 2.7.6.5 | WP_093924606.1 | -
PPGPPDP: Guanosine-3',5'-bis(diphosphate) 3'-diphosphatase | H2O + Guanosine 3',5'-bis(diphosphate) → GDP + Diphosphate | cytosol | 3.1.7.2 | WP_093924606.1 | -
GLUCYS: Gamma-glutamylcysteine synthetase | ATP + L-Cysteine + L-Glutamate → ADP + Gamma-L-Glutamyl-L-cysteine + H+ + Phosphate | cytosol | 6.3.2.2 | - | -
GTHS: Glutathione synthetase | ATP + Gamma-L-Glutamyl-L-cysteine + Glycine → ADP + Reduced glutathione + H+ + Phosphate | cytosol | 6.3.2.3 | WP_093922187.1 | -
FALGTHLs: Formaldehyde glutathione ligase (spontaneous) | Formaldehyde + Reduced glutathione ⇌ Hydroxymethylglutathione | cytosol | 4.4.1.22 | none (spontaneous) | -
FALDH2: Formaldehyde dehydrogenase | Hydroxymethylglutathione + NAD+ ⇌ S-Formylglutathione + H+ + NADH | cytosol | 1.1.1, 1.1.1.284 | WP_093924264.1 or WP_093925009.1 | -
SFGTHi: S-Formylglutathione hydralase | S-Formylglutathione + H2O → Formate + Reduced glutathione + H+ | cytosol | 3.1.2.12 | WP_093922763.1 | -
GTHOr: Glutathione oxidoreductase | Oxidized glutathione + H+ + NADPH ⇌ 2 Reduced glutathione + NADP+ | cytosol | 1.8.1.7 | WP_093923599.1 | -
GTHRDHpp: Glutathione hydralase (periplasmic) | Reduced glutathione + H2O → Cys-Gly + L-Glutamate | periplasm | 3.4.19, 3.4.19.13 | WP_093925051.1 | -
GTPCI: GTP cyclohydrolase I | GTP + H2O → 2-Amino-4-hydroxy-6-(erythro-1,2,3-trihydroxypropyl)dihydropteridine triphosphate + Formate + H+ | cytosol | 3.5.4.16 | WP_093922405.1 or WP_093923613.1 | -
DNTPPA: Dihydroneopterin triphosphate pyrophosphatase | 2-Amino-4-hydroxy-6-(erythro-1,2,3-trihydroxypropyl)dihydropteridine triphosphate + H2O → Dihydroneopterin monophosphate + H+ + Diphosphate | cytosol | 3.6.1.67 | WP_093922794.1 or WP_093922872.1 or WP_093923016.1 or WP_093923390.1 | -
DNMPPA: Dihydroneopterin monophosphate dephosphorylase | Dihydroneopterin monophosphate + H2O → Dihydroneopterin + Phosphate | cytosol | 3.6.1.- | WP_093922794.1 or WP_093922872.1 or WP_093923016.1 | -
DHNPA2r: Dihydroneopterin aldolase reversible | Dihydroneopterin ⇌ 6-hydroxymethyl dihydropterin + Glycolaldehyde | cytosol | 4.1.2.25 | WP_093923619.1 or WP_093924163.1 | -
HPPK2: 6-hydroxymethyl-dihydropterin pyrophosphokinase | 6-hydroxymethyl dihydropterin + ATP → 6-hydroxymethyl-dihydropterin pyrophosphate + AMP + H+ | cytosol | 2.7.6.3 | WP_093924604.1 | -
GTPCII2: GTP cyclohydrolase II (25drapp) | GTP + 3 H2O → 2,5-Diamino-6-(ribosylamino)-4-(3H)-pyrimidinone 5'-phosphate + Formate + 2 H+ + Diphosphate | cytosol | 3.5.4.25 | WP_093921844.1 or WP_093922721.1 | -
DHPPDA2: Diaminohydroxyphosphoribosylaminopryrimidine deaminase (25drapp) | 2,5-Diamino-6-(ribosylamino)-4-(3H)-pyrimidinone 5'-phosphate + H+ + H2O → 5-Amino-6-(5'-phosphoribosylamino)uracil + Ammonium | cytosol | 3.5.4.26 | WP_093922222.1 | -
APRAUR: 5-amino-6-(5-phosphoribosylamino)uracil reductase | 5-Amino-6-(5'-phosphoribosylamino)uracil + H+ + NADPH → 5-Amino-6-(5'-phosphoribitylamino)uracil + NADP+ | cytosol | 1.1.1.193 | WP_093922222.1 | -
PMDPHT: Pyrimidine phosphatase | 5-Amino-6-(5'-phosphoribitylamino)uracil + H2O → 4-(1-D-Ribitylamino)-5-aminouracil + Phosphate | cytosol | 3.1.3.- | - | -
GTPDPK: GTP diphosphokinase | ATP + GTP → AMP + Guanosine 3'-diphosphate 5'-triphosphate + H+ | cytosol | 2.7.6.5 | WP_093924606.1 | -
GDPTPDP: Guanosine 3'-diphosphate 5'-triphosphate 3'-diphosphatase | Guanosine 3'-diphosphate 5'-triphosphate + H2O → GTP + Diphosphate | cytosol | 3.1.7.2 | WP_093924606.1 | -
HETZK: Hydroxyethylthiazole kinase | 4-Methyl-5-(2-hydroxyethyl)-thiazole + ATP → 4-Methyl-5-(2-phosphoethyl)-thiazole + ADP + H+ | cytosol | 2.7.1.50 | WP_093924128.1 | -
TMPPP: Thiamine-phosphate diphosphorylase | 2-Methyl-4-amino-5-hydroxymethylpyrimidine diphosphate + 4-Methyl-5-(2-phosphoethyl)-thiazole + H+ → Diphosphate + Thiamin monophosphate | cytosol | 2.5.1.3 | WP_093924127.1 | -
TMPK: Thiamine-phosphate kinase | ATP + Thiamin monophosphate → ADP + Thiamine diphosphate | cytosol | 2.7.4.16 | - | -
HMPK1: Hydroxymethylpyrimidine kinase (ATP) | 4-Amino-5-hydroxymethyl-2-methylpyrimidine + ATP → 4-Amino-2-methyl-5-phosphomethylpyrimidine + ADP + H+ | cytosol | 2.7.1.49 | WP_093924126.1 | -
PMPK: Phosphomethylpyrimidine kinase | 4-Amino-2-methyl-5-phosphomethylpyrimidine + ATP → 2-Methyl-4-amino-5-hydroxymethylpyrimidine diphosphate + ADP | cytosol | 2.7.4.7 | WP_093924126.1 | -
LIPOCT: Lipoyl(octanoyl) transferase | H+ + Octanoyl-ACP (n-C8:0ACP) → Acyl carrier protein + Octanoate (protein bound) | cytosol | - | WP_093921793.1 | -
LIPOS: Lipoate synthase | [4Fe-4S] iron-sulfur cluster + 2 S-Adenosyl-L-methionine + H+ + NAD+ + Octanoate (protein bound) → [2Fe-2S] iron-sulfur cluster + 2 5'-Deoxyadenosine + 2 Fe2+ + Lipoate (protein bound) + 2 L-Methionine + NADH | cytosol | - | WP_093922622.1 | -
BTS5: Biotin synthase | [2Fe-2S] iron-sulfur cluster + S-Adenosyl-L-methionine + Dethiobiotin → [2Fe-1S] desulfurated iron-sulfur cluster + Biotin + 5'-Deoxyadenosine + H+ + L-Methionine | cytosol | - | - | -
S2FE2SR: SUF [2Fe-2S] regeneration | [2Fe-1S] desulfurated iron-sulfur cluster + ATP + H2O + SufBCD scaffold complex + SufSE with bound sulfur → ADP + 5 H+ + Phosphate + SufBCD with bound [2Fe-2S] cluster + SufSE sulfur acceptor complex | cytosol | - | WP_093922330.1 and WP_093924433.1 and WP_093924434.1 and WP_093924437.1 and WP_093924458.1 | -
S2FE2SS2: SUF [2Fe-2S] Synthesis II | ATP + FADH2 + 2 Fe2+ + H2O + SufBCD with bound [2Fe-2S] cluster + 2 SufSE with bound sulfur → ADP + FAD + 7 H+ + Phosphate + SufBCD with two bound [2Fe-2S] clusters + 2 SufSE sulfur acceptor complex | cytosol | - | - | -
S4FE4SR: SUF [4Fe-4S] Reduction | FADH2 + 2 H+ + SufBCD with two bound [2Fe-2S] clusters → FAD + SufBCD with bound [4Fe-4S] cluster | cytosol | - | WP_093924433.1 and WP_093924434.1 and WP_093924458.1 | -
S4FE4ST: SUF [4Fe-4S] Transfer | 4 H+ + SufBCD with bound [4Fe-4S] cluster → [4Fe-4S] iron-sulfur cluster + SufBCD scaffold complex | cytosol | - | WP_093923806.1 and WP_093924433.1 and WP_093924434.1 and WP_093924458.1 | -
SCYSDS: SUF Cysteine desulfuration | L-Cysteine + SufSE sulfur acceptor complex → L-Alanine + SufSE with bound sulfur | cytosol | - | WP_093922330.1 and WP_093924437.1 | -
S2FE2ST: SUF [2Fe-2S] Transfer | 4 H+ + SufBCD with bound [2Fe-2S] cluster → [2Fe-2S] iron-sulfur cluster + SufBCD scaffold complex | cytosol | - | WP_093923806.1 and WP_093924433.1 and WP_093924434.1 and WP_093924458.1 | -
5DOAN: 5'-deoxyadenosine nuclosidase | 5'-Deoxyadenosine + H2O → 5'-deoxyribose + Adenine | cytosol | - | - | -
FCLT: Ferrochelatase | Fe2+ + Protoporphyrin → 2 H+ + Protoheme | cytosol | 4.99.1.1 | WP_093923404.1 | -
SHCHF: Sirohydrochlorin ferrochelatase | Fe2+ + Sirohydrochlorin → 3 H+ + Siroheme | cytosol | 4.99.1.4 | WP_093922804.1 or WP_093923797.1 | -
MOHMT: 3-methyl-2-oxobutanoate hydroxymethyltransferase | 3-Methyl-2-oxobutanoate + H2O + 5,10-Methylenetetrahydrofolate → 2-Dehydropantoate + 5,6,7,8-Tetrahydrofolate | cytosol | 2.1.2.11 | - | -
DPR: 2-dehydropantoate 2-reductase | 2-Dehydropantoate + H+ + NADPH → NADP+ + (R)-Pantoate | cytosol | 1.1.1.169 | WP_093923623.1 or WP_093925504.1 | -
NADDP: NAD diphosphatase | H2O + NAD+ → AMP + 2 H+ + NMN | cytosol | 3.6.1.9 | WP_093922530.1 or WP_093924531.1 | -
NMNAT: Nicotinamide-nucleotide adenylyltransferase | ATP + H+ + NMN → NAD+ + Diphosphate | cytosol | 2.7.7.18 | WP_093921941.1 | -
NADK: NAD kinase | ATP + NAD+ → ADP + H+ + NADP+ | cytosol | 2.7.1.23 | WP_093923222.1 | -
NADS1: NAD synthase (nh3) | ATP + Deamino-NAD+ + Ammonium → AMP + H+ + NAD+ + Diphosphate | cytosol | 6.3.1.5 | WP_093923228.1 | -
NMNR: Nmn hydrolysis | H2O + NMN → Phosphate + N Ribosylnicotinamide C11H15N2O5 | extracellular space | 3.1.3.5 | WP_093922407.1 | -
NNAM: Nicotinamidase | H2O + Nicotinamide → Nicotinate + Ammonium | cytosol | 3.5.1.19 | WP_093922822.1 | -
NAMNPP: Nicotinic acid mononucleotide pyrophosphorylase | ATP + H2O + Nicotinate + 5-Phospho-alpha-D-ribose 1-diphosphate → ADP + Nicotinate D-ribonucleotide + Phosphate + Diphosphate | cytosol | 6.3.4.21 | WP_093922820.1 | -
PYDXK: Pyridoxal kinase | ATP + Pyridoxal → ADP + H+ + Pyridoxal 5'-phosphate | cytosol | 2.7.1.35 | - | -
RNMK: Ribosylnicotinamide kinase | ATP + N Ribosylnicotinamide C11H15N2O5 → ADP + H+ + NMN | cytosol | 2.7.1.22 | WP_093924883.1 | -
CPPPGO: Coproporphyrinogen oxidase (O2 required) | Coproporphyrinogen III + 2 H+ + O2 → 2 CO2 + 2 H2O + Protoporphyrinogen IX | cytosol | 1.3.3.3 | WP_093923565.1 | -
PPPGO: Protoporphyrinogen oxidase (aerobic) | 1.5 O2 + Protoporphyrinogen IX → 3 H2O + Protoporphyrin | cytosol | 1.3.3.4 | WP_093922411.1 or WP_093923434.1 | -
CPPPGO2: Oxygen Independent coproporphyrinogen-III oxidase | 2 S-Adenosyl-L-methionine + Coproporphyrinogen III → 2 CO2 + 2 5'-Deoxyadenosine + 2 L-Methionine + Protoporphyrinogen IX | cytosol | 1.3.99.22 | WP_093923427.1 | -
G1SAT: Glutamate-1-semialdehyde aminotransferase | L-Glutamate 1-semialdehyde ⇌ 5-Amino-4-oxopentanoate | cytosol | 5.4.3.8 | WP_093923297.1 | -
PPBNGS: Porphobilinogen synthase | 2 5-Amino-4-oxopentanoate → H+ + 2 H2O + Porphobilinogen | cytosol | 4.2.1.24 | WP_093922487.1 | -
HMBS: Hydroxymethylbilane synthase | H2O + 4 Porphobilinogen → Hydroxymethylbilane + 4 Ammonium | cytosol | 4.3.1.8 | - | -
UPP3S: Uroporphyrinogen-III synthase | Hydroxymethylbilane → H2O + Uroporphyrinogen III | cytosol | 4.2.1.75 | WP_093922804.1 | -
UPP3MT: Uroporphyrinogen methyltransferase | 2 S-Adenosyl-L-methionine + Uroporphyrinogen III → 2 S-Adenosyl-L-homocysteine + Dihydrosirohydrochlorin + H+ | cytosol | 2.1.1.107 | WP_093922804.1 or WP_093923797.1 | -
SHCHD2: Sirohydrochlorin dehydrogenase (NAD) | Dihydrosirohydrochlorin + NAD+ → H+ + NADH + Sirohydrochlorin | cytosol | 1.3.1.76 | WP_093922804.1 or WP_093923797.1 | -
UPPDC1: Uroporphyrinogen decarboxylase (uroporphyrinogen III) | 4 H+ + Uroporphyrinogen III → 4 CO2 + Coproporphyrinogen III | cytosol | 4.1.1.37 | WP_093923368.1 | -
GLUTRR: Glutamyl-tRNA reductase | L-Glutamyl-tRNA(Glu) + H+ + NADPH → L-Glutamate 1-semialdehyde + NADP+ + TRNA (Glu) | cytosol | 1.2.1.70 | - | -
GLUTRS: Glutamyl-tRNA synthetase | ATP + L-Glutamate + TRNA (Glu) → AMP + L-Glutamyl-tRNA(Glu) + Diphosphate | cytosol | 6.1.1.24 | WP_093921966.1 or WP_093924389.1 | -

Genes: WP_093924209.1, WP_093923733.1, WP_093923223.1, WP_093922222.1, WP_093925380.1, WP_093922067.1, WP_093924391.1, WP_093922068.1, WP_093922069.1, WP_093922251.1, WP_093922024.1, WP_093924303.1, WP_093924392.1, WP_093923565.1, WP_093923427.1, WP_093921844.1, WP_093922721.1, WP_093922769.1, WP_093923620.1, WP_093924173.1, WP_093923619.1, WP_093924163.1, WP_093922243.1, WP_093923580.1, WP_093923154.1, WP_093924601.1, WP_093922794.1, WP_093922872.1, WP_093923016.1, WP_093923390.1, WP_093923437.1, WP_093923623.1, WP_093925504.1, WP_093922540.1, WP_093923519.1, WP_093922265.1, WP_093923147.1, WP_093924776.1, WP_093923859.1, WP_093924128.1, WP_093924264.1, WP_093925009.1, WP_093923404.1, WP_093921995.1, WP_093923812.1, WP_093924951.1, WP_093923297.1, WP_093924606.1, WP_093921966.1, WP_093924389.1, WP_093923599.1, WP_093925051.1, WP_093922187.1, WP_093922405.1, WP_093923613.1, WP_093922091.1, WP_093924204.1, WP_093924126.1, WP_093924604.1, WP_093924432.1, WP_093923371.1, WP_093921793.1, WP_093922622.1, WP_093922596.1, WP_093922499.1, WP_093922079.1, WP_093922094.1, WP_093922095.1, WP_093922530.1, WP_093924531.1, WP_093923222.1, WP_093923228.1, WP_093922820.1, WP_093921941.1, WP_093922407.1, WP_093922822.1, WP_093924484.1, WP_093923156.1, WP_093924453.1, WP_093922402.1, WP_093924650.1, WP_093922847.1, WP_093924336.1, WP_093922487.1, WP_093923243.1, WP_093922411.1, WP_093923434.1, WP_093923774.1, WP_093921843.1, WP_093921846.1, WP_093924883.1, WP_093922330.1, WP_093924433.1, WP_093924434.1, WP_093924437.1, WP_093924458.1, WP_093923806.1, WP_093922763.1, WP_093922804.1, WP_093923797.1, WP_093924127.1, WP_093922542.1, WP_093923368.1